Cholesterol biosynthesis I

Organism: Oryza longistaminata
Source: Plant Reactome R-OLO-1119559; GO: obsolete cholesterol biosynthetic process via lathosterol (GO:0033490)

Inferred computationally, by protein orthology, from the curated rice pathway; names of forms and residue numbers follow that pathway's proteins.

Parent pathway: Fatty acid and lipid metabolism

Steps in order:

1. 4,4-dimethyl-5alpha-cholesta-8,24-dien-3-beta-ol+NAD(P)H+O2->4alpha-hydroxymethyl-4beta-methyl-5alpha-cholesta-8,24-dien-3beta-ol+NAD(P)++H2O
Reaction: 4,4-dimethyl-5alpha-cholesta-8,24-dien-3-beta-ol + NAD(P)H + O2 => 4alpha-hydroxymethyl-4beta-methyl-5alpha-cholesta-8,24-dien-3beta-ol + NAD(P)+ + H2O
Location: cytosol
Where:
  NAD(P)H = any of NADH, NADPH
  NAD(P)+ = any of NAD+, NADP+
Followed by: step 2

2. 4alpha-hydroxymethyl-4beta-methyl-5alpha-cholesta-8,24-dien-3beta-ol+NAD(P)H+O2->4alpha-formyl-4beta-methyl-5alpha-cholesta-8,24-dien-3beta-ol+NAD(P)++H2O
Reaction: 4alpha-hydroxymethyl-4beta-methyl-5alpha-cholesta-8,24-dien-3beta-ol + O2 + NAD(P)H => 4alpha-formyl-4beta-methyl-5alpha-cholesta-8,24-dien-3beta-ol + NAD(P)+ + 2 H2O
Location: cytosol
Followed by: step 3

3. 4alpha-formyl-4beta-methyl-5alpha-cholesta-8,24-dien-3beta-ol+NAD(P)H+O2->4alpha-carboxy-4beta-methyl-5alpha-cholesta-8,24-dien-3beta-ol+NAD(P)++H2O
Reaction: 4alpha-formyl-4beta-methyl-5alpha-cholesta-8,24-dien-3beta-ol + NAD(P)H + O2 => 4alpha-carboxy-4beta-methyl-5alpha-cholesta-8,24-dien-3beta-ol + NAD(P)+ + H2O
Location: cytosol
Enzyme or catalyst: Methylsterol monooxygenase, C-4 methylsterol oxidase activity (EC 1.14.18.9)
Where:
  Methylsterol monooxygenase = any of KN539814.1_FG007, KN538898.1_FG010

4. 4-alpha-methyl zymosterol+NAD(P)H+O2->4alpha-hydroxymethyl-5alpha-cholesta-8,24-dien-3beta-ol+NAD(P)++H2O
Reaction: 4-alpha-methyl zymosterol + NAD(P)H + O2 => 4alpha-hydroxymethyl-5alpha-cholesta-8,24-dien-3beta-ol + NAD(P)+ + H2O
Location: cytosol
Followed by: step 5

5. 4alpha-hydroxymethyl-5alpha-cholesta-8,24-dien-3beta-ol+NAD(P)H+O2->4alpha-formyl-5alpha-cholesta-8,24-dien-3beta-ol+NAD(P)++H2O
Reaction: 4alpha-hydroxymethyl-5alpha-cholesta-8,24-dien-3beta-ol + NAD(P)H + O2 => 4alpha-formyl-5alpha-cholesta-8,24-dien-3beta-ol + NAD(P)+ + 2 H2O
Location: cytosol
Followed by: step 6

6. 4alpha-formyl-5alpha-cholesta-8,24-dien-3beta-ol+NAD(P)H+O2->4alpha-carboxy-5alpha-cholesta-8,24-dien-3beta-ol+NAD(P)++H2O
Reaction: 4alpha-formyl-5alpha-cholesta-8,24-dien-3beta-ol + NAD(P)H + O2 => 4alpha-carboxy-5alpha-cholesta-8,24-dien-3beta-ol + NAD(P)+ + H2O
Location: cytosol

7. Farnesyl-diphosphate farnesyltransferase
Reaction: FAPP => PPi + PSQPP
Location: cytosol
Enzyme or catalyst: KN539392.1_FG014, obsolete farnesyl-diphosphate farnesyltransferase activity (EC 2.5.1.21)
Where:
  FAPP = 2-trans,6-trans-farnesyl diphosphate(3-)
  PSQPP = presqualene diphosphate
Followed by: step 8

8. presqualene diphosphate+NAD(P)H->squalene+NAD(P)++diphosphate
Reaction: PSQPP + NAD(P)H => SQNE + NAD(P)+ + PPi
Location: cytosol
Enzyme or catalyst: KN539392.1_FG014, obsolete farnesyl-diphosphate farnesyltransferase activity (EC 2.5.1.21)
Where:
  SQNE = squalene

Participating genes (3): KN538898.1_FG010, KN539392.1_FG014, KN539814.1_FG007